Organism: Cucumis sativus L.
Source: MapMan bin assignment (PLAZA 5.0)

Genes assigned to this bin (1):
- CsaV3_5G003210

MapMan bin: Protein modification > lipidation > glycophosphatidylinositol (GPI) anchor addition > GPI transamidase complex > component PIG-U
Identifier: 18.3.4.2.4
Parent bin: Protein modification > lipidation > glycophosphatidylinositol (GPI) anchor addition > GPI transamidase complex
